Molybdopterin biosynthesis in Thermococcus pacificus

Class: Cofactor biosynthesis. Proteins placed by automatic annotation (unreviewed entries).

Member: molybdopterin molybdotransferase (EC 2.10.1.1). Genes: A3L08_09415 (A0A218P9R5)
  adenylyl-molybdopterin + molybdate = Mo-molybdopterin + AMP + H(+) [RHEA:35047]
Member: GTP 3',8-cyclase (EC 4.1.99.22). Genes: moaA (A3L08_00960, A0A218P5G3)
  GTP + AH2 + S-adenosyl-L-methionine = (8S)-3',8-cyclo-7,8-dihydroguanosine 5'-triphosphate + 5'-deoxyadenosine + L-methionine + A + H(+) [RHEA:49576]
Member: cyclic pyranopterin monophosphate synthase (EC 4.6.1.17). Genes: moaC (A3L08_07570, A0A218P8S3)
  (8S)-3',8-cyclo-7,8-dihydroguanosine 5'-triphosphate = cyclic pyranopterin phosphate + diphosphate [RHEA:49580]
Other members. Genes: A3L08_01935 (A0A218P5X4), A3L08_07650 (A0A218P8S5)
